# DNA replication - Fluviicola taffensis
KEGG pathway fte03030
Organism: Fluviicola taffensis (Prokaryotes > Bacteria > Bacteroidota > Fluviicola)
Derived from the reference map by orthology, which does not show that the pathway is active here.
Class: Genetic Information Processing > Replication and repair

[Genes]
  Fluta_2649: DNA polymerase III, epsilon subunit [K02342; EC 2.7.7.7]
  Fluta_4034: DNA polymerase III, epsilon subunit [K02342; EC 2.7.7.7]
  Fluta_0956: DNA polymerase III, alpha subunit [K02337; EC 2.7.7.7]
  Fluta_1639: putative DNA polymerase III, delta subunit [K02341; EC 2.7.7.7]
  Fluta_0524: DNA polymerase III, delta subunit [K02340; EC 2.7.7.7]
  Fluta_2407: DNA polymerase III, beta subunit [K02338; EC 2.7.7.7]
  Fluta_0651: primary replicative DNA helicase [K02314; EC 5.6.2.3]
  Fluta_0245: DNA primase [K02316; EC 2.7.7.101]
  Fluta_0183: single-strand binding protein [K03111]
  Fluta_0801: single-strand binding protein/Primosomal replication protein n [K03111]
  Fluta_0802: single-strand binding protein/Primosomal replication protein n [K03111]
  Fluta_0803: single-strand binding protein [K03111]
  Fluta_1351: single-strand binding protein [K03111]
  Fluta_1070: RNase HI [K03469; EC 3.1.26.4]
  Fluta_2346: RNase HII [K03470; EC 3.1.26.4]
  Fluta_1208: DNA polymerase I [K02335; EC 2.7.7.7]
  Fluta_0044: DNA ligase [K01972; EC 6.5.1.2]
